MapMan bin: Photosynthesis > photophosphorylation > photosystem II > assembly
Species: Aquilegia oxysepala
Database: MapMan bin assignment (PLAZA 5.0)
Identifier: 1.1.1.3
Parent bin: Photosynthesis > photophosphorylation > photosystem II
Child terms with annotated genes: Photosynthesis > photophosphorylation > photosystem II > assembly > assembly factor (LPA1) (1); Photosynthesis > photophosphorylation > photosystem II > assembly > assembly factor (Psb29) (1); Photosynthesis > photophosphorylation > photosystem II > assembly > assembly factor (Psb32) (1); Photosynthesis > photophosphorylation > photosystem II > assembly > stabilizing factor (Psb33) (1); Photosynthesis > photophosphorylation > photosystem II > assembly > assembly factor (PAM68) (5); Photosynthesis > photophosphorylation > photosystem II > assembly > assembly factor (RBD1) (1); Photosynthesis > photophosphorylation > photosystem II > assembly > chaperone-like assembly factor (SCO2/CYO1) (1); Photosynthesis > photophosphorylation > photosystem II > assembly > assembly factor (TerC) (1); Photosynthesis > photophosphorylation > photosystem II > assembly > assembly factor (LTO1) (1); Photosynthesis > photophosphorylation > photosystem II > assembly > psbA-translation activator (HCF173) (1); Photosynthesis > photophosphorylation > photosystem II > assembly > assembly factor (LPA2) (1); Photosynthesis > photophosphorylation > photosystem II > assembly > psbJ/psbN-translation activator (LPE1) (1); Photosynthesis > photophosphorylation > photosystem II > assembly > thioredoxin (TRX-M) (3); Photosynthesis > photophosphorylation > photosystem II > assembly > LHCII-stabilizing factor  (SEP3) (4); Photosynthesis > photophosphorylation > photosystem II > assembly > membrane fusion protein (VIPP) (1); Photosynthesis > photophosphorylation > photosystem II > assembly > thylakoid biogenesis factor (CPSFL1) (2); Photosynthesis > photophosphorylation > photosystem II > assembly > protein-folding catalyst (FKBP20-2) (1); Photosynthesis > photophosphorylation > photosystem II > assembly > assembly factor (LPA3) (1); Photosynthesis > photophosphorylation > photosystem II > assembly > assembly factor (HCF106) (1); Photosynthesis > photophosphorylation > photosystem II > assembly > assembly factor (HCF136) (1); Photosynthesis > photophosphorylation > photosystem II > assembly > assembly factor (HCF243) (2); Photosynthesis > photophosphorylation > photosystem II > assembly > HCF244-OHP assembly factor complex (2); Photosynthesis > photophosphorylation > photosystem II > assembly > regulatory protein (Psb27) (1); Photosynthesis > photophosphorylation > photosystem II > assembly > regulatory protein (Psb28) (1)

Photosynthesis > photophosphorylation > photosystem II > assembly > assembly factor (LPA1) (1):
Aqoxy5G00718

Photosynthesis > photophosphorylation > photosystem II > assembly > assembly factor (Psb29) (1):
Aqoxy1G03905

Photosynthesis > photophosphorylation > photosystem II > assembly > assembly factor (Psb32) (1):
Aqoxy2G03216

Photosynthesis > photophosphorylation > photosystem II > assembly > stabilizing factor (Psb33) (1):
Aqoxy5G00849

Photosynthesis > photophosphorylation > photosystem II > assembly > assembly factor (PAM68) (5):
Aqoxy4G00165, Aqoxy3G02000, Aqoxy5G04074, Aqoxy66s001, Aqoxy5G04073

Photosynthesis > photophosphorylation > photosystem II > assembly > assembly factor (RBD1) (1):
Aqoxy2G02484

Photosynthesis > photophosphorylation > photosystem II > assembly > chaperone-like assembly factor (SCO2/CYO1) (1):
Aqoxy6G01341

Photosynthesis > photophosphorylation > photosystem II > assembly > assembly factor (TerC) (1):
Aqoxy2G01923

Photosynthesis > photophosphorylation > photosystem II > assembly > assembly factor (LTO1) (1):
Aqoxy6G01899

Photosynthesis > photophosphorylation > photosystem II > assembly > psbA-translation activator (HCF173) (1):
Aqoxy7G02558

Photosynthesis > photophosphorylation > photosystem II > assembly > assembly factor (LPA2) (1):
Aqoxy7G00673

Photosynthesis > photophosphorylation > photosystem II > assembly > psbJ/psbN-translation activator (LPE1) (1):
Aqoxy3G01340

Photosynthesis > photophosphorylation > photosystem II > assembly > thioredoxin (TRX-M) (3):
Aqoxy1G02471, Aqoxy4G00864, Aqoxy6G01301

Photosynthesis > photophosphorylation > photosystem II > assembly > LHCII-stabilizing factor  (SEP3) (4):
Aqoxy180s010, Aqoxy3G02655, Aqoxy3G02656, Aqoxy180s009

Photosynthesis > photophosphorylation > photosystem II > assembly > membrane fusion protein (VIPP) (1):
Aqoxy2G04149

Photosynthesis > photophosphorylation > photosystem II > assembly > thylakoid biogenesis factor (CPSFL1) (2):
Aqoxy1G03751 Aqoxy3G02835

Photosynthesis > photophosphorylation > photosystem II > assembly > protein-folding catalyst (FKBP20-2) (1):
Aqoxy7G01797

Photosynthesis > photophosphorylation > photosystem II > assembly > assembly factor (LPA3) (1):
Aqoxy5G00978

Photosynthesis > photophosphorylation > photosystem II > assembly > assembly factor (HCF106) (1):
Aqoxy7G00281

Photosynthesis > photophosphorylation > photosystem II > assembly > assembly factor (HCF136) (1):
Aqoxy3G04258

Photosynthesis > photophosphorylation > photosystem II > assembly > assembly factor (HCF243) (2):
Aqoxy1G02262, Aqoxy4G00578

Photosynthesis > photophosphorylation > photosystem II > assembly > HCF244-OHP assembly factor complex (2):
Aqoxy1G00879, Aqoxy6G01749

Photosynthesis > photophosphorylation > photosystem II > assembly > regulatory protein (Psb27) (1):
Aqoxy4G01223

Photosynthesis > photophosphorylation > photosystem II > assembly > regulatory protein (Psb28) (1):
Aqoxy5G00130
